A KEGG organism pathway
Organism: Leptolyngbya sp. NIES-3755 (Prokaryotes > Bacteria > Cyanobacteriota > Leptolyngbya)
Projected from a reference pathway through KEGG orthologs, so not all of it need apply to this organism.

[Reactions]
  L-Glutamate => L-Glutamyl 5-phosphate. ATP + L-Glutamate <=> ADP + L-Glutamyl 5-phosphate (R00239, EC 2.7.2.11). Catalysed by glutamate 5-kinase: LEP3755_39160.
  L-Glutamyl 5-phosphate => L-Glutamate 5-semialdehyde. L-Glutamate 5-semialdehyde + Orthophosphate + NADP+ <=> L-Glutamyl 5-phosphate + NADPH + H+ (R03313, EC 1.2.1.41). Catalysed by glutamate-5-semialdehyde dehydrogenase: LEP3755_02930, LEP3755_53400.

The pathway described above: Carbapenem biosynthesis - Leptolyngbya sp. NIES-3755
KEGG pathway len00332
Class: Metabolism > Biosynthesis of other secondary metabolites
